L-arabinan degradation in Hymenobacter metallilatus

Class: Glycan metabolism. Proteins placed by automatic annotation (unreviewed entries).

Other members. Genes: EI290_08115 (A0A3R9NH52)
